# Fluorobenzoate degradation - Pseudomonas mandelii
KEGG pathway pman00364
Organism: Pseudomonas mandelii (Prokaryotes > Bacteria > other Gammaproteobacteria > Pseudomonas)
Projected from a reference pathway through KEGG orthologs, so not all of it need apply to this organism.
Class: Metabolism > Xenobiotics biodegradation and metabolism

[Reactions]
- 2-Fluorobenzoate => 2-Fluorocyclohexadiene-cis,cis-1,2-diol-1-carboxylate. 2-Fluorobenzoate + NADH + H+ + Oxygen <=> 2-Fluorocyclohexadiene-cis,cis-1,2-diol-1-carboxylate + NAD+ (R08100, EC 1.14.12.10). Catalysed by benzoate/toluate 1,2-dioxygenase subunit alpha: OU5_6164; benzoate/toluate 1,2-dioxygenase subunit beta: OU5_6165; benzoate/toluate 1,2-dioxygenase reductase component: OU5_6166.
- 2-Fluorobenzoate => 6-Fluorocyclohexadiene-cis,cis-1,2-diol-1-carboxylate. 2-Fluorobenzoate + NADH + H+ + Oxygen <=> 6-Fluorocyclohexadiene-cis,cis-1,2-diol-1-carboxylate + NAD+ (R08101, EC 1.14.12.10). Catalysed by benzoate/toluate 1,2-dioxygenase subunit alpha: OU5_6164; benzoate/toluate 1,2-dioxygenase subunit beta: OU5_6165; benzoate/toluate 1,2-dioxygenase reductase component: OU5_6166.
- 3-Fluorocatechol => 2-Fluoro-cis,cis-muconate. 3-Fluorocatechol + Oxygen <=> 2-Fluoro-cis,cis-muconate (R08114, EC 1.13.11.1). Catalysed by catechol 1,2-dioxygenase: bzo26-7 (OU5_6162).
- 5-Fluoromuconolactone => 2-Maleylacetate. 5-Fluoromuconolactone + H2O <=> 2-Maleylacetate + Hydrofluoric acid (R08120, EC 3.1.1.45). Catalysed by carboxymethylenebutenolidase: OU5_0815, OU5_0826.
- 4-Fluorocatechol => 3-Fluoro-cis,cis-muconate. 4-Fluorocatechol + Oxygen <=> 3-Fluoro-cis,cis-muconate (R08115, EC 1.13.11.1). Catalysed by catechol 1,2-dioxygenase: bzo26-7.
- 3-Fluoro-cis,cis-muconate <=> 4-Fluoromuconolactone (R08116, EC 5.5.1.1). Catalysed by muconate cycloisomerase: catB (OU5_6160).
- 4-Fluoromuconolactone => 2-Maleylacetate. 4-Fluoromuconolactone + H2O <=> 2-Maleylacetate + Hydrofluoric acid (R08121, EC 3.1.1.45). Catalysed by carboxymethylenebutenolidase: OU5_0815, OU5_0826.
- 3-Fluorobenzoate => 3-Fluorocyclohexadiene-cis,cis-1,2-diol-1-carboxylate. 3-Fluorobenzoate + NADH + Oxygen + H+ <=> 3-Fluorocyclohexadiene-cis,cis-1,2-diol-1-carboxylate + NAD+ (R08108, EC 1.14.12.10). Catalysed by benzoate/toluate 1,2-dioxygenase subunit alpha: OU5_6164; benzoate/toluate 1,2-dioxygenase subunit beta: OU5_6165; benzoate/toluate 1,2-dioxygenase reductase component: OU5_6166.
- 3-Fluorocyclohexadiene-cis,cis-1,2-diol-1-carboxylate => 3-Fluorocatechol. 3-Fluorocyclohexadiene-cis,cis-1,2-diol-1-carboxylate + NAD+ <=> 3-Fluorocatechol + NADH + CO2 + H+ (R08111, EC 1.3.1.25). Catalysed by dihydroxycyclohexadiene carboxylate dehydrogenase: xylL (OU5_6167).
- 3-Fluorobenzoate => 5-Fluorocyclohexadiene-cis,cis-1,2-diol-1-carboxylate. 3-Fluorobenzoate + NADH + H+ + Oxygen <=> 5-Fluorocyclohexadiene-cis,cis-1,2-diol-1-carboxylate + NAD+ (R08109, EC 1.14.12.10). Catalysed by benzoate/toluate 1,2-dioxygenase subunit alpha: OU5_6164; benzoate/toluate 1,2-dioxygenase subunit beta: OU5_6165; benzoate/toluate 1,2-dioxygenase reductase component: OU5_6166.
- 5-Fluorocyclohexadiene-cis,cis-1,2-diol-1-carboxylate => 4-Fluorocatechol. 5-Fluorocyclohexadiene-cis,cis-1,2-diol-1-carboxylate + NAD+ <=> 4-Fluorocatechol + NADH + CO2 + H+ (R08112, EC 1.3.1.25). Catalysed by dihydroxycyclohexadiene carboxylate dehydrogenase: xylL.
- 4-Fluorobenzoate => 4-Fluorocyclohexadiene-cis,cis-1,2-diol-1-carboxylate. 4-Fluorobenzoate + NADH + H+ + Oxygen <=> 4-Fluorocyclohexadiene-cis,cis-1,2-diol-1-carboxylate + NAD+ (R08110, EC 1.14.12.10). Catalysed by benzoate/toluate 1,2-dioxygenase subunit alpha: OU5_6164; benzoate/toluate 1,2-dioxygenase subunit beta: OU5_6165; benzoate/toluate 1,2-dioxygenase reductase component: OU5_6166.
- 4-Fluorocyclohexadiene-cis,cis-1,2-diol-1-carboxylate => 4-Fluorocatechol. 4-Fluorocyclohexadiene-cis,cis-1,2-diol-1-carboxylate + NAD+ <=> 4-Fluorocatechol + NADH + CO2 + H+ (R08113, EC 1.3.1.25). Catalysed by dihydroxycyclohexadiene carboxylate dehydrogenase: xylL.
